Riboflavin biosynthesis in Paenibacillus pectinilyticus

Class: Cofactor biosynthesis. Proteins placed by automatic annotation (unreviewed entries).

Sub-pathway: 2-hydroxy-3-oxobutyl phosphate from D-ribulose 5-phosphate
Step 1 of 1: 3,4-dihydroxy-2-butanone-4-phosphate synthase (EC 4.1.99.12); GTP cyclohydrolase II (EC 3.5.4.25). Genes: ribBA (A8709_32160, A0A1C0ZWL4)
  D-ribulose 5-phosphate = (2S)-2-hydroxy-3-oxobutyl phosphate + formate + H(+) [RHEA:18457]
  GTP + 4 H2O = 2,5-diamino-6-hydroxy-4-(5-phosphoribosylamino)-pyrimidine + formate + 2 phosphate + 3 H(+) [RHEA:23704]

Sub-pathway: 5-amino-6-(D-ribitylamino)uracil from GTP
Step 1 of 4: GTP cyclohydrolase II (EC 3.5.4.25). Genes: A8709_23085 (A0A1C0ZRM9)
  GTP + 4 H2O = 2,5-diamino-6-hydroxy-4-(5-phosphoribosylamino)-pyrimidine + formate + 2 phosphate + 3 H(+) [RHEA:23704]
Step 2 of 4: diaminohydroxyphosphoribosylaminopyrimidine deaminase (EC 3.5.4.26); 5-amino-6-(5-phosphoribosylamino)uracil reductase (EC 1.1.1.193). Genes: A8709_32150 (A0A1C0ZXF0)
  2,5-diamino-6-hydroxy-4-(5-phosphoribosylamino)-pyrimidine + H2O + H(+) = 5-amino-6-(5-phospho-D-ribosylamino)uracil + NH4(+) [RHEA:21868]
  5-amino-6-(5-phospho-D-ribitylamino)uracil + NADP(+) = 5-amino-6-(5-phospho-D-ribosylamino)uracil + NADPH + H(+) [RHEA:17845]

Sub-pathway: riboflavin from 2-hydroxy-3-oxobutyl phosphate and 5-amino-6-(D-ribitylamino)uracil
Step 1 of 2: 6,7-dimethyl-8-ribityllumazine synthase (EC 2.5.1.78). Genes: ribH (A8709_32165, A0A1C0ZWJ4)
  (2S)-2-hydroxy-3-oxobutyl phosphate + 5-amino-6-(D-ribitylamino)uracil = 6,7-dimethyl-8-(1-D-ribityl)lumazine + phosphate + 2 H2O + H(+) [RHEA:26152]
